Threonine biosynthesis in Candidatus Sulfidibacterium hydrothermale

Genome GCF_020149915.1 (Bacteroidota); 3 of 3 orthologous groups present.

- ThrB, Homoserine kinase (COG0083; EC 2.7.1.39): LA303_RS09705 (WP_240525086.1, 308 aa)
  L-homoserine + ATP = O-phospho-L-homoserine + ADP + H(+)
- SrkA, Homoserine kinase (COG2334; EC 2.7.1.39): LA303_RS10970 (WP_240525440.1, 305 aa)
  L-homoserine + ATP = O-phospho-L-homoserine + ADP + H(+)
- ThrC, Threonine synthase (COG0498; EC 4.2.3.1): LA303_RS09700 (WP_240525085.1, 432 aa), LA303_RS12665 (WP_240525745.1, 413 aa)
  O-phospho-L-homoserine + H2O = L-threonine + phosphate
